Pseudomonas fluorescens SBW25: enzymatic reactions outside pathways, EC 2.5

Source: PFLU216595Cyc

Reactions:
- dimethylallyl diphosphate + an adenosine37 in tRNA => N6-dimethylallyladenosine37 in tRNA + diphosphate (EC 2.5.1.75; RXN0-6274)
   enzyme: tRNA (adenosine(37)-N6)-dimethylallyltransferase MiaA, encoded by PFLU_RS02565
- H+ + 2 6,7-dimethyl-8-(1-D-ribityl)lumazine <=> 5-amino-6-(D-ribitylamino)uracil + riboflavin (EC 2.5.1.9; RIBOFLAVIN-SYN-RXN)
   enzyme: riboflavin synthase, encoded by PFLU_RS26895
   enzyme: riboflavin synthase subunit beta, encoded by PFLU_RS23280
- O-succinyl-L-homoserine + hydrogen sulfide <=> H+ + L-homocysteine + succinate (EC 2.5.1.48; RXN-9384)
   enzyme: O-succinylhomoserine sulfhydrylase, encoded by PFLU_RS20510
   enzyme: cystathionine beta-lyase, encoded by PFLU_RS16625
- O-succinyl-L-homoserine + methanethiol <=> L-methionine + succinate + H+ (EC 2.5.1.48; RXN-18602)
   enzyme: cystathionine beta-lyase, encoded by PFLU_RS16625
- 3-benzyl-3,6-dihydroxy-6-(hydroxymethyl)-diketopiperazine + 2 glutathione <=> 3-benzyl-3,6 -bis(glutathione)- 6-(hydroxymethyl)-diketopiperazine + 2 H2O (EC 2.5.1.18; RXN-15680)
   enzyme: glutathione S-transferase family protein, encoded by PFLU_RS21350, PFLU_RS23610, PFLU_RS11675
   enzyme: fosfomycin resistance glutathione transferase, encoded by PFLU_RS07010
   enzyme: glutathione S-transferase, encoded by PFLU_RS10195, PFLU_RS16675, PFLU_RS29225, PFLU_RS27755, PFLU_RS10550, PFLU_RS09205, PFLU_RS17375, PFLU_RS05065, PFLU_RS23645, PFLU_RS20890, PFLU_RS11005, PFLU_RS17145
- glutathione + 4-hydroxy-2-nonenal <=> 4-hydroxy-2-nonenal-glutathione conjugate (EC 2.5.1.18; RXN-13673)
   enzyme: glutathione S-transferase family protein, encoded by PFLU_RS21350, PFLU_RS23610, PFLU_RS11675
   enzyme: glutathione S-transferase, encoded by PFLU_RS17145, PFLU_RS10195, PFLU_RS16675, PFLU_RS29225, PFLU_RS27755, PFLU_RS10550, PFLU_RS09205, PFLU_RS17375, PFLU_RS23645, PFLU_RS20890, PFLU_RS05065, PFLU_RS11005
   enzyme: fosfomycin resistance glutathione transferase, encoded by PFLU_RS07010
- glutathione + RX <=> a glutathione-S-conjugate + HX (EC 2.5.1.18; GSHTRAN-RXN)
   enzyme: glutathione S-transferase family protein, encoded by PFLU_RS21350, PFLU_RS23610, PFLU_RS11675
   enzyme: fosfomycin resistance glutathione transferase, encoded by PFLU_RS07010
   enzyme: glutathione S-transferase, encoded by PFLU_RS10195, PFLU_RS16675, PFLU_RS29225, PFLU_RS27755, PFLU_RS10550, PFLU_RS05065, PFLU_RS09205, PFLU_RS17375, PFLU_RS23645, PFLU_RS20890, PFLU_RS11005, PFLU_RS17145
- 1-chloro-2,4-dinitrobenzene + glutathione <=> H+ + 2,4-dinitrophenyl-S-glutathione + chloride (EC 2.5.1.18; GST-RXN)
   enzyme: glutathione S-transferase family protein, encoded by PFLU_RS21350, PFLU_RS23610, PFLU_RS11675
   enzyme: glutathione S-transferase, encoded by PFLU_RS10195, PFLU_RS16675, PFLU_RS05065, PFLU_RS29225, PFLU_RS27755, PFLU_RS10550, PFLU_RS17375, PFLU_RS09205, PFLU_RS23645, PFLU_RS20890, PFLU_RS17145, PFLU_RS11005
   enzyme: fosfomycin resistance glutathione transferase, encoded by PFLU_RS07010
- ATP + cob(I)yrinate a,c-diamide => adenosyl-cobyrinate a,c-diamide + PPPi (EC 2.5.1.17; R344-RXN)
   enzyme: ATP--cobalamin adenosyltransferase, encoded by PFLU_RS24165
   enzyme: cob(I)yrinic acid a,c-diamide adenosyltransferase, encoded by cobO (PFLU_RS22030)
- O-acetyl-L-serine + hydrogen selenide <=> L-selenocysteine + acetate + H+ (EC 2.5.1.47; RXN-12726)
   enzyme: cysteine synthase, encoded by PFLU_RS22655, PFLU_RS06580
   enzyme: cysteine synthase A, encoded by cysK (PFLU_RS07585)
   enzyme: cysteine synthase B, encoded by PFLU_RS22105
- 5-amino-6-(D-ribitylamino)uracil + 1-deoxy-L-glycero-tetrulose 4-phosphate <=> H+ + 6,7-dimethyl-8-(1-D-ribityl)lumazine + phosphate + 2 H2O (EC 2.5.1.78; LUMAZINESYN-RXN)
   enzyme: 6,7-dimethyl-8-ribityllumazine synthase, encoded by PFLU_RS26885
- O-acetyl-L-homoserine + methanethiol <=> L-methionine + acetate + H+ (EC 2.5.1.49; O-ACETYLHOMOSERINE-THIOL-LYASE-RXN)
   enzyme: O-acetylhomoserine aminocarboxypropyltransferase, encoded by PFLU_RS02250
- O-acetyl-L-serine + thiosulfate <=> H+ + S-sulfo-L-cysteine + acetate (EC 2.5.1; SULFOCYS-RXN)
   enzyme: cysteine synthase B, encoded by PFLU_RS22105
